Organism: Confluentibacter flavum. Proteins placed by automatic annotation (unreviewed entries).

Sub-pathway: D-glyceraldehyde 3-phosphate and acetaldehyde from 2-deoxy-alpha-D-ribose 1-phosphate
Step 2 of 2: deoxyribose-phosphate aldolase (EC 4.1.2.4). Genes: deoC (CSW08_03500, A0A2N3HN07)
  2-deoxy-D-ribose 5-phosphate = D-glyceraldehyde 3-phosphate + acetaldehyde [RHEA:12821]

Pathway: 2-deoxy-D-ribose 1-phosphate degradation (carbohydrate degradation) in Confluentibacter flavum.
